One subsystem of ecModel_batch_curated (Yeast-Species-GEMs, ec_Zygosaccharomyces_rouxii_GEM), a genome-scale metabolic model of Zygosaccharomyces rouxii: 27 reactions and 15 genes.

- 2-oxoglutarate + acetyl-CoA + H2O -> CoA + H+ + homocitrate in the nucleus. homocitrate synthase (EC 2.3.3.14), encoded by C5DTL1_ZYGRC or C5DTL1_ZYGRC.
- 2-oxoglutarate + acetyl-CoA + H2O -> CoA + H+ + homocitrate in the mitochondrion. homocitrate synthase (EC 2.3.3.14), encoded by C5DTL1_ZYGRC or C5DTL1_ZYGRC.
- homocitrate [mitochondrion] + 0.00011111 prot_C5DQB1 [cytoplasm] -> but-1-ene-1,2,4-tricarboxylic acid [mitochondrion] + H2O [mitochondrion]. 2-methylcitrate dehydratase (No1), encoded by C5DQB1_ZYGRC.
- but-1-ene-1,2,4-tricarboxylic acid + H2O -> pmet_r_0542 in the mitochondrion. homoacontinate hydratase (arm), encoded by C5DUM4_ZYGRC or C5E1M3_ZYGRC or C5DQB1_ZYGRC.
- 0.00037037 prot_C5DUM4 [cytoplasm] + pmet_r_0542 [mitochondrion] -> homoisocitrate [mitochondrion]. homoacontinate hydratase (No1), encoded by C5DUM4_ZYGRC.
- homoisocitrate + NAD -> 2-oxoadipic acid + CO2 + H+ + NADH in the mitochondrion. homoisocitrate dehydrogenase (EC 1.1.1.87), encoded by C5DPB3_ZYGRC.
- homoisocitrate -> pmet_r_0542_REV in the mitochondrion. homoacontinate hydratase (reversible) (arm), encoded by C5DUM4_ZYGRC or C5E1M3_ZYGRC or C5DQB1_ZYGRC.
- 1.382e-10 prot_C5DUM4 [cytoplasm] + pmet_r_0542_REV [mitochondrion] -> but-1-ene-1,2,4-tricarboxylic acid [mitochondrion] + H2O [mitochondrion]. homoacontinate hydratase (reversible) (No1), encoded by C5DUM4_ZYGRC.
- but-1-ene-1,2,4-tricarboxylic acid [mitochondrion] + H2O [mitochondrion] + 0.00011111 prot_C5DQB1 [cytoplasm] -> homocitrate [mitochondrion]. 2-methylcitrate dehydratase (reversible) (No1), encoded by C5DQB1_ZYGRC.
- 1.382e-10 prot_C5E1M3 [cytoplasm] + pmet_r_0542_REV [mitochondrion] -> but-1-ene-1,2,4-tricarboxylic acid [mitochondrion] + H2O [mitochondrion]. homoacontinate hydratase (reversible) (No2), encoded by C5E1M3_ZYGRC.
- 0.00011111 prot_C5DQB1 [cytoplasm] + pmet_r_0542_REV [mitochondrion] -> but-1-ene-1,2,4-tricarboxylic acid [mitochondrion] + H2O [mitochondrion]. homoacontinate hydratase (reversible) (No3), encoded by C5DQB1_ZYGRC.
- 0.00037037 prot_C5E1M3 [cytoplasm] + pmet_r_0542 [mitochondrion] -> homoisocitrate [mitochondrion]. homoacontinate hydratase (No2), encoded by C5E1M3_ZYGRC.
- 0.00011111 prot_C5DQB1 [cytoplasm] + pmet_r_0542 [mitochondrion] -> homoisocitrate [mitochondrion]. homoacontinate hydratase (No3), encoded by C5DQB1_ZYGRC.
- ATP + L-aspartate + 1.2237e-06 prot_C5DWQ0 -> 4-phospho-L-aspartate + ADP in the cytoplasm. aspartate kinase (No1), encoded by C5DWQ0_ZYGRC.
- 4-phospho-L-aspartate + H+ + NADPH -> L-aspartate 4-semialdehyde + NADP(+) + phosphate in the cytoplasm. aspartate-semialdehyde dehydrogenase (EC 1.2.1.11), encoded by C5DYK4_ZYGRC.
- H+ + L-aspartate 4-semialdehyde + NADH -> L-homoserine + NAD in the cytoplasm. homoserine dehydrogenase (NADH) (EC 1.1.1.3), encoded by C5DRI8_ZYGRC.
- H+ + L-aspartate 4-semialdehyde + NADPH -> L-homoserine + NADP(+) in the cytoplasm. homoserine dehydrogenase (NADP) (EC 1.1.1.3), encoded by C5DRI8_ZYGRC.
- 2-oxoadipic acid + L-glutamate -> 2-oxoglutarate + L-2-aminoadipate in the cytoplasm. 2-aminoadipate transaminase (EC 2.6.1.39, 2.6.1.57, 2.6.1.7), encoded by ZYRO0B11088g or C5DT73_ZYGRC or C5E1F8_ZYGRC.
- 2-oxoglutarate + L-phenylalanine -> keto-phenylpyruvate + L-glutamate in the cytoplasm. phenylalanine transaminase (EC 2.6.1.39, 2.6.1.57), encoded by C5DT73_ZYGRC.
- keto-phenylpyruvate + L-glutamate -> 2-oxoglutarate + L-phenylalanine in the cytoplasm. phenylalanine transaminase (reversible) (EC 2.6.1.39, 2.6.1.57), encoded by C5DT73_ZYGRC.
- 2-oxoglutarate + L-tryptophan -> indole-3-pyruvate + L-glutamate in the cytoplasm. tryptophan transaminase (EC 2.6.1.39, 2.6.1.57), encoded by C5DT73_ZYGRC.
- H+ + L-allysine + L-glutamate + NADPH -> H2O + L-saccharopine + NADP(+) in the cytoplasm. saccharopine dehydrogenase (NADP, L-glutamate forming) (EC 1.5.1.10), encoded by C5DWU2_ZYGRC.
- H2O + L-saccharopine + NAD + 1.4775e-05 prot_C5DUQ8 -> 2-oxoglutarate + H+ + L-lysine + NADH in the cytoplasm. saccharopine dehydrogenase (NAD, L-lysine forming) (No1), encoded by C5DUQ8_ZYGRC.
- 2-oxoglutarate + L-2-aminoadipate -> 2-oxoadipic acid + L-glutamate in the cytoplasm. 2-aminoadipate transaminase (reversible) (EC 2.6.1.39, 2.6.1.57, 2.6.1.7), encoded by ZYRO0B11088g or C5DT73_ZYGRC or C5E1F8_ZYGRC.
- 3-(4-hydroxyphenyl)pyruvate + L-glutamate -> 2-oxoglutarate + L-tyrosine in the cytoplasm. tyrosine transaminase (EC 2.6.1.39, 2.6.1.57), encoded by C5DT73_ZYGRC.
- 2-oxoglutarate + L-tyrosine -> 3-(4-hydroxyphenyl)pyruvate + L-glutamate in the cytoplasm. tyrosine transaminase (reversible) (EC 2.6.1.39, 2.6.1.57), encoded by C5DT73_ZYGRC.
- ATP + H+ + L-2-aminoadipate + NADPH -> AMP + diphosphate + L-allysine + NADP(+) in the cytoplasm. L-aminoadipate-semialdehyde dehydrogenase (NADPH) (EC 1.2.1.31, 1.2.1.95, 2.7.8.7), encoded by C5DUG5_ZYGRC and C5DPD8_ZYGRC.

Genes: ZYRO0B11088g, C5DT73_ZYGRC, C5E1F8_ZYGRC, C5DYK4_ZYGRC, C5DTL1_ZYGRC, C5DPB3_ZYGRC, C5DRI8_ZYGRC, C5DUG5_ZYGRC, C5DPD8_ZYGRC, C5DWU2_ZYGRC, C5DQB1_ZYGRC, C5DWQ0_ZYGRC, C5DUM4_ZYGRC, C5E1M3_ZYGRC, C5DUQ8_ZYGRC

Subsystem: Lysine biosynthesis